One subsystem of EMBL GEMs Paracoccus tibetensis CGMCC 1 8925, a genome-scale metabolic model of Paracoccus tibetensis CGMCC 1 8925: 12 reactions and 9 genes.
The model file names no subsystems; reactions are grouped by the subsystem or pathway that their identifiers have in BiGG, VMH, KEGG or MetaCyc, so a group may be only a fragment of its pathway.

1. Sedoheptulose 1,7-bisphosphate D-glyceraldehyde-3-phosphate-lyase, EC 4.1.2.13
   Sedoheptulose 1,7-bisphosphate <-> Dihydroxyacetone phosphate + D-Erythrose 4-phosphate  (cytosol)
   Genes: WP_090746270.1

2. Transaldolase, EC 2.2.1.2
   Glyceraldehyde 3-phosphate + Sedoheptulose 7-phosphate <-> D-Erythrose 4-phosphate + D-Fructose 6-phosphate  (cytosol)
   Genes: WP_090745769.1

3. Transketolase, EC 2.2.1.1
   D-Erythrose 4-phosphate + D-Xylulose 5-phosphate <-> D-Fructose 6-phosphate + Glyceraldehyde 3-phosphate  (cytosol)
   Genes: WP_090739858.1

4. Transketolase, EC 2.2.1.1
   Alpha-D-Ribose 5-phosphate + D-Xylulose 5-phosphate <-> Glyceraldehyde 3-phosphate + Sedoheptulose 7-phosphate  (cytosol)
   Genes: WP_090739858.1

5. Beta-D-Glucose-6-phosphate NADP+ 1-oxoreductase, EC 1.1.1.49
   NADP+ + Beta D glucose 6 phosphate -> 6-phospho-D-glucono-1,5-lactone + H+ + NADPH  (cytosol)
   Genes: WP_090739849.1

6. Glucose 6-phosphate dehydrogenase, EC 1.1.1.49
   D-Glucose 6-phosphate + NADP+ <-> 6-phospho-D-glucono-1,5-lactone + H+ + NADPH  (cytosol)
   Genes: WP_090739849.1

7. 6-phosphogluconolactonase, EC 3.1.1.31
   6-phospho-D-glucono-1,5-lactone + H2O -> 6-Phospho-D-gluconate + H+  (cytosol)
   Genes: WP_090739850.1

8. 6-phosphogluconate dehydratase, EC 4.2.1.12
   6-Phospho-D-gluconate -> 2-Dehydro-3-deoxy-D-gluconate 6-phosphate + H2O  (cytosol)
   Genes: WP_090741591.1

9. 2-dehydro-3-deoxy-phosphogluconate aldolase, EC 4.1.2.55
   2-Dehydro-3-deoxy-D-gluconate 6-phosphate -> Glyceraldehyde 3-phosphate + Pyruvate  (cytosol)
   Genes: WP_090740463.1

10. Ribose-5-phosphate isomerase, EC 5.3.1.6
   Alpha-D-Ribose 5-phosphate <-> D-Ribulose 5-phosphate  (cytosol)
   Genes: WP_090739697.1

11. Ribulose 5-phosphate 3-epimerase, EC 5.1.3.1
   D-Ribulose 5-phosphate <-> D-Xylulose 5-phosphate  (cytosol)
   Genes: WP_090741245.1

12. Sedoheptulose-bisphosphatase, EC 3.1.3.37
   H2O + Sedoheptulose 1,7-bisphosphate -> Phosphate + Sedoheptulose 7-phosphate  (cytosol)

Subsystem: Pentose phosphate pathway